# Alanine, aspartate and glutamate metabolism - Clostridium autoethanogenum
KEGG pathway cah00250
Organism: Clostridium autoethanogenum (Prokaryotes > Bacteria > Clostridia > Clostridium)
The steps and any description are KEGG's general ones. This genome's genes are matched to them by orthology.
Class: Metabolism > Amino acid metabolism

Reactions:
* 4-Aminobutanoate <=> Succinate semialdehyde. 4-Aminobutanoate + 2-Oxoglutarate <=> Succinate semialdehyde + L-Glutamate (R01648, EC 2.6.1.19). Catalysed by 4-aminobutyrate aminotransferase / (S)-3-amino-2-methylpropionate transaminase / 5-aminovalerate transaminase: CAETHG_0129.
* L-Glutamate <=> Ammonia + 2-Oxoglutarate. L-Glutamate + NADP+ + H2O <=> 2-Oxoglutarate + Ammonia + NADPH + H+ (R00248, EC 1.4.1.13, 1.4.1.4). Catalysed by glutamate dehydrogenase (NADP+): gdhA (CAETHG_2367); glutamate synthase (NADPH) small chain: CAETHG_1580, CAETHG_3851, CAETHG_0477.
* L-Glutamine + 2-Oxoglutarate => L-Glutamate. 2 L-Glutamate + NADP+ <=> L-Glutamine + 2-Oxoglutarate + NADPH + H+ (R00114, EC 1.4.1.13). Catalysed by glutamate synthase (NADPH) small chain: CAETHG_1580, CAETHG_3851, CAETHG_0477.
* L-Glutamate => L-Glutamine. ATP + L-Glutamate + Ammonia <=> ADP + Orthophosphate + L-Glutamine (R00253, EC 6.3.1.2). Catalysed by glutamine synthetase: CAETHG_2024.
* L-Glutamine => Ammonia + L-Glutamate. L-Glutamine + H2O <=> L-Glutamate + Ammonia (R00256, EC 6.3.5.5). Catalysed by carbamoyl-phosphate synthase large subunit: carB (CAETHG_0589), carB (CAETHG_2510); carbamoyl-phosphate synthase small subunit: carA (CAETHG_0590).
* L-Glutamine => Carbamoyl phosphate. 2 ATP + L-Glutamine + HCO3- + H2O <=> 2 ADP + Orthophosphate + L-Glutamate + Carbamoyl phosphate (R00575, EC 6.3.5.5). Catalysed by carbamoyl-phosphate synthase large subunit: carB; carbamoyl-phosphate synthase small subunit: carA.
* 2-Oxoglutaramate => 2-Oxoglutarate. 2-Oxoglutaramate + H2O <=> 2-Oxoglutarate + Ammonia (R00269, EC 3.5.1.3). Catalysed by omega-amidase: CAETHG_0225.
* L-Glutamine => D-Glucosamine 6-phosphate. L-Glutamine + D-Fructose 6-phosphate <=> L-Glutamate + D-Glucosamine 6-phosphate (R00768, EC 2.6.1.16). Catalysed by glutamine---fructose-6-phosphate transaminase (isomerizing): glmS (CAETHG_1885).
* L-Glutamine => 5-Phosphoribosylamine. 5-Phosphoribosylamine + Diphosphate + L-Glutamate <=> L-Glutamine + 5-Phospho-alpha-D-ribose 1-diphosphate + H2O (R01072, EC 2.4.2.14). Catalysed by amidophosphoribosyltransferase: purF (CAETHG_2950).
* 2-Oxosuccinamate => Oxaloacetate. 2-Oxosuccinamate + H2O <=> Oxaloacetate + Ammonia (R00348, EC 3.5.1.3). Catalysed by omega-amidase: CAETHG_0225.
* L-Aspartate <=> Oxaloacetate. L-Aspartate + 2-Oxoglutarate <=> Oxaloacetate + L-Glutamate (R00355, EC 2.6.1.1). Catalysed by aspartate aminotransferase: CAETHG_0215, CAETHG_3417; aspartate aminotransferase: CAETHG_2537.
* L-Aspartate => Oxaloacetate. L-Aspartate + H2O + Oxygen <=> Oxaloacetate + Ammonia + Hydrogen peroxide (R00357, EC 1.4.3.16). Catalysed by L-aspartate oxidase: CAETHG_0502.
* L-Aspartate => L-Alanine. L-Aspartate <=> L-Alanine + CO2 (R00397, EC 4.1.1.12). Catalysed by aspartate 4-decarboxylase: aspD (CAETHG_1226).
* L-Aspartate => Fumarate. L-Aspartate <=> Fumarate + Ammonia (R00490, EC 4.3.1.1). Catalysed by aspartate ammonia-lyase: CAETHG_2062, CAETHG_2479.
* L-Aspartate <=> L-Asparagine. ATP + L-Aspartate + L-Glutamine + H2O <=> AMP + Diphosphate + L-Asparagine + L-Glutamate (R00578, EC 6.3.5.4). Catalysed by asparagine synthase (glutamine-hydrolysing): CAETHG_2628, asnB (CAETHG_3879), asnB (CAETHG_0753).
* L-Aspartate => N6-(1,2-Dicarboxyethyl)-AMP. GTP + IMP + L-Aspartate <=> GDP + Orthophosphate + N6-(1,2-Dicarboxyethyl)-AMP (R01135, EC 6.3.4.4). Catalysed by adenylosuccinate synthase: CAETHG_2059.
* N6-(1,2-Dicarboxyethyl)-AMP => Fumarate. N6-(1,2-Dicarboxyethyl)-AMP <=> Fumarate + AMP (R01083, EC 4.3.2.2). Catalysed by adenylosuccinate lyase: purB (CAETHG_3420).
* L-Aspartate => N-Carbamoyl-L-aspartate. Carbamoyl phosphate + L-Aspartate <=> Orthophosphate + N-Carbamoyl-L-aspartate (R01397, EC 2.1.3.2). Catalysed by aspartate carbamoyltransferase catalytic subunit: pyrB (CAETHG_1481), CAETHG_3631; aspartate carbamoyltransferase regulatory subunit: CAETHG_1480.
* N-(L-Arginino)succinate => Fumarate. N-(L-Arginino)succinate <=> Fumarate + L-Arginine (R01086, EC 4.3.2.1). Catalysed by argininosuccinate lyase: argH (CAETHG_2762).
